# RNA processing > RNA chaperone activities

Organism: Saccharum spontaneum
Source: MapMan bin assignment (PLAZA 5.0)

RNA processing > RNA chaperone activities > RNA chaperone (CSP) (6):
Sspon.04G0016490-1A, Sspon.04G0016490-2B, Sspon.04G0016490-3C, Sspon.04G0016490-4D, Sspon.05G0003520-1A, Sspon.05G0003520-2C

RNA processing > RNA chaperone activities > RNA chaperone (RZ1) (6):
- Sspon.01G0046290-1B
- Sspon.02G0023330-2B
- Sspon.02G0023330-1A
- Sspon.02G0023330-3C
- Sspon.02G0023330-4D
- Sspon.01G0046290-2D

RNA processing > RNA chaperone activities > RNA chaperone (LA/IRP2) (6):
- Sspon.05G0007860-1A
- Sspon.05G0007860-2C
- Sspon.05G0007860-3D
- Sspon.04G0008530-1A
- Sspon.04G0008530-3D
- Sspon.04G0008530-2C

Identifier: 16.7
Parent bin: RNA processing
Child terms with annotated genes: RNA processing > RNA chaperone activities > RNA chaperone (CSP) (6); RNA processing > RNA chaperone activities > RNA chaperone (RZ1) (6); RNA processing > RNA chaperone activities > RNA chaperone (LA/IRP2) (6)
